Amino sugar and nucleotide sugar metabolism - Bacillus shivajii
KEGG pathway bshi00520
Organism: Bacillus shivajii (Prokaryotes > Bacteria > Bacilli > Bacillus)
Derived from the reference map by orthology, which does not show that the pathway is active here.
Only part of this genome's gene assignments is listed here.
Class: Metabolism > Glycan biosynthesis and metabolism

UDP-MurNAc biosynthesis, Fru-6P => UDP-MurNAc (module M00995, complete in this genome)
(1) D-Fructose 6-phosphate => D-Glucosamine 6-phosphate. L-Glutamine + D-Fructose 6-phosphate <=> L-Glutamate + D-Glucosamine 6-phosphate (R00768, EC 2.6.1.16). Catalysed by glutamine---fructose-6-phosphate transaminase (isomerizing): glmS (LGQ02_01065).
(2) D-Glucosamine 6-phosphate <=> alpha-D-Glucosamine 1-phosphate. alpha-D-Glucosamine 1-phosphate <=> D-Glucosamine 6-phosphate (R02060, EC 5.4.2.10). Catalysed by phosphoglucosamine mutase: glmM (LGQ02_01060).
(3) alpha-D-Glucosamine 1-phosphate => N-Acetyl-alpha-D-glucosamine 1-phosphate. Acetyl-CoA + alpha-D-Glucosamine 1-phosphate <=> CoA + N-Acetyl-alpha-D-glucosamine 1-phosphate (R05332, EC 2.3.1.157). Catalysed by bifunctional UDP-N-acetylglucosamine pyrophosphorylase / glucosamine-1-phosphate N-acetyltransferase: glmU (LGQ02_00325).
(4) N-Acetyl-alpha-D-glucosamine 1-phosphate => UDP-N-acetyl-alpha-D-glucosamine. UTP + N-Acetyl-alpha-D-glucosamine 1-phosphate <=> Diphosphate + UDP-N-acetyl-alpha-D-glucosamine (R00416, EC 2.7.7.23). Catalysed by bifunctional UDP-N-acetylglucosamine pyrophosphorylase / glucosamine-1-phosphate N-acetyltransferase: glmU.
(5) UDP-N-acetyl-alpha-D-glucosamine => UDP-N-acetyl-3-(1-carboxyvinyl)-D-glucosamine. Phosphoenolpyruvate + UDP-N-acetyl-alpha-D-glucosamine <=> UDP-N-acetyl-3-(1-carboxyvinyl)-D-glucosamine + Orthophosphate (R00660, EC 2.5.1.7). Catalysed by UDP-N-acetylglucosamine 1-carboxyvinyltransferase: murA (LGQ02_19850), LGQ02_20075.
(6) UDP-N-acetyl-3-(1-carboxyvinyl)-D-glucosamine => UDP-N-acetylmuramate. UDP-N-acetylmuramate + NAD+ <=> UDP-N-acetyl-3-(1-carboxyvinyl)-D-glucosamine + NADH + H+ (R03191, EC 1.3.1.98). Catalysed by UDP-N-acetylmuramate dehydrogenase: murB (LGQ02_02080), murB (LGQ02_13260). Alternatively: UDP-N-acetylmuramate + NADP+ <=> UDP-N-acetyl-3-(1-carboxyvinyl)-D-glucosamine + NADPH + H+ (R03192, EC 1.3.1.98). Catalysed by UDP-N-acetylmuramate dehydrogenase: murB.

UDP-Glc biosynthesis, Glc => UDP-Glc (module M00549, partly present)
(1) alpha-D-Glucose => alpha-D-Glucose 6-phosphate. ATP + alpha-D-Glucose <=> ADP + alpha-D-Glucose 6-phosphate (R01786, EC 2.7.1.2). Catalysed by glucokinase: LGQ02_02210, LGQ02_07340, LGQ02_18765.
(2) alpha-D-Glucose 6-phosphate <=> D-Glucose 1-phosphate. D-Glucose 1-phosphate <=> alpha-D-Glucose 6-phosphate (R00959, EC 5.4.2.2). Catalysed by phosphoglucomutase: LGQ02_16410.
(3) D-Glucose 1-phosphate <=> UDP-glucose. Reaction R00289.

Further reactions
- 1,6-Anhydro-N-acetyl-beta-muramate => N-Acetylmuramic acid 6-phosphate. ATP + 1,6-Anhydro-N-acetyl-beta-muramate + H2O <=> ADP + N-Acetylmuramic acid 6-phosphate (R12755, EC 2.7.1.170). Catalysed by anhydro-N-acetylmuramic acid kinase: LGQ02_19695.
- D-Fructose 6-phosphate <=> D-Mannose 6-phosphate. D-Mannose 6-phosphate <=> D-Fructose 6-phosphate (R00772, EC 5.3.1.8). Catalysed by mannose-6-phosphate isomerase: manA (LGQ02_17950).
- D-Glucosamine 6-phosphate => D-Fructose 6-phosphate. D-Glucosamine 6-phosphate + H2O <=> D-Fructose 6-phosphate + Ammonia (R00765, EC 3.5.99.6). Catalysed by glucosamine-6-phosphate deaminase: nagB (LGQ02_02230).
- UDP-N-acetyl-alpha-D-glucosamine <=> UDP-N-acetyl-D-mannosamine (R00420, EC 5.1.3.14). Catalysed by UDP-N-acetylglucosamine 2-epimerase (non-hydrolysing): wecB (LGQ02_19500), wecB (LGQ02_19975).
- N-Acetyl-D-glucosamine 6-phosphate => D-Glucosamine 6-phosphate. N-Acetyl-D-glucosamine 6-phosphate + H2O <=> D-Glucosamine 6-phosphate + Acetate (R02059, EC 3.5.1.25). Catalysed by N-acetylglucosamine-6-phosphate deacetylase: nagA (LGQ02_02225).
- N-Acetyl-D-glucosamine => N-Acetyl-D-glucosamine 6-phosphate. Protein N(pi)-phospho-L-histidine + N-Acetyl-D-glucosamine <=> Protein histidine + N-Acetyl-D-glucosamine 6-phosphate (R05199, EC 2.7.1.193). Catalysed by sugar PTS system EIIA component: LGQ02_08005.
- Chitobiose => N-Acetyl-D-glucosamine. Chitobiose + H2O <=> 2 N-Acetyl-D-glucosamine (R00022, EC 3.2.1.52). Catalysed by beta-N-acetylhexosaminidase: nagZ (LGQ02_19705).
- N-Acetylmuramic acid 6-phosphate <=> N-Acetyl-D-glucosamine 6-phosphate. (R)-Lactate + N-Acetyl-D-glucosamine 6-phosphate <=> N-Acetylmuramic acid 6-phosphate + H2O (R08555, EC 4.2.1.126). Catalysed by N-acetylmuramic acid 6-phosphate etherase: murQ (LGQ02_19725).
- N-Acetylmuramate => N-Acetylmuramic acid 6-phosphate. N-Acetylmuramate + Protein N(pi)-phospho-L-histidine <=> N-Acetylmuramic acid 6-phosphate + Protein histidine (R08559, EC 2.7.1.192). Catalysed by sugar PTS system EIIA component: LGQ02_08005.
- alpha-D-Glucose 6-phosphate <=> beta-D-Fructose 6-phosphate (R02740, EC 5.3.1.9). Catalysed by glucose-6-phosphate isomerase: LGQ02_16960.
- alpha-D-Glucose 6-phosphate <=> D-Fructose 6-phosphate (R13199, EC 5.3.1.9). Catalysed by glucose-6-phosphate isomerase: LGQ02_16960.
- D-Glucose 1-phosphate <=> ADP-glucose. ATP + D-Glucose 1-phosphate <=> Diphosphate + ADP-glucose (R00948, EC 2.7.7.27). Catalysed by glucose-1-phosphate adenylyltransferase: LGQ02_16555, glgD (LGQ02_16560).
- D-Fructose => D-Fructose 6-phosphate. ATP + D-Fructose <=> ADP + D-Fructose 6-phosphate (R00760, EC 2.7.1.4). Catalysed by fructokinase: LGQ02_03705, LGQ02_20350.
- D-Glucose => alpha-D-Glucose 6-phosphate. Protein N(pi)-phospho-L-histidine + D-Glucose <=> Protein histidine + alpha-D-Glucose 6-phosphate (R02738, EC 2.7.1.199). Catalysed by sugar PTS system EIIA component: LGQ02_08005; glucose PTS system EIICBA or EIICB component: ptsG (LGQ02_16865).

Modules complete in this genome
- UDP-GlcNAc biosynthesis, prokaryotes, Fru-6P => UDP-GlcNAc (M00909)
- UDP-MurNAc biosynthesis, Fru-6P => UDP-MurNAc (M00995)
